Chromatin organisation > nucleosome remodeling > ALC1 chromatin remodeling complex
Citrus clementina, MapMan bin assignment (PLAZA 5.0)

Identifier: 12.4.5
Parent bin: Chromatin organisation > nucleosome remodeling
Child terms with annotated genes: Chromatin organisation > nucleosome remodeling > ALC1 chromatin remodeling complex > ATPase component ALC1 (1)

Chromatin organisation > nucleosome remodeling > ALC1 chromatin remodeling complex > ATPase component ALC1 (1):
LOC18046865
